# Glycerophospholipid metabolism - Shewanella psychromarinicola
KEGG pathway spsr00564
Organism: Shewanella psychromarinicola (Prokaryotes > Bacteria > other Gammaproteobacteria > Shewanella)
Derived from the reference map by orthology, which does not show that the pathway is active here.
Class: Metabolism > Lipid metabolism

Phosphatidylethanolamine (PE) biosynthesis, PA => PS => PE (module M00093, complete in this genome)
(1) Phosphatidate => CDP-diacylglycerol. CTP + Phosphatidate <=> Diphosphate + CDP-diacylglycerol (R01799, EC 2.7.7.41). Catalysed by phosphatidate cytidylyltransferase: EGC80_20000.
(2) CDP-diacylglycerol => Phosphatidylserine. CDP-diacylglycerol + L-Serine <=> CMP + Phosphatidylserine (R01800, EC 2.7.8.8). Catalysed by CDP-diacylglycerol---serine O-phosphatidyltransferase: EGC80_16800.
(3) Phosphatidylserine => Phosphatidylethanolamine. Phosphatidylserine <=> Phosphatidylethanolamine + CO2 (R02055, EC 4.1.1.65). Catalysed by phosphatidylserine decarboxylase: psd (EGC80_08245).

Further reactions
* 1,2-Diacyl-sn-glycerol => Phosphatidate. ATP + 1,2-Diacyl-sn-glycerol <=> ADP + Phosphatidate (R02240, EC 2.7.1.107). Catalysed by diacylglycerol kinase (ATP): EGC80_03340, EGC80_13845.
* Phosphatidylcholine => 1-Acyl-sn-glycero-3-phosphocholine. Phosphatidylcholine + H2O <=> 1-Acyl-sn-glycero-3-phosphocholine + Fatty acid (R01315, EC 3.1.1.4). Catalysed by phospholipase A1/A2: EGC80_00885.
* Phosphatidylcholine => 2-Acyl-sn-glycero-3-phosphocholine. Phosphatidylcholine + H2O <=> 2-Acyl-sn-glycero-3-phosphocholine + Fatty acid (R01316, EC 3.1.1.32). Catalysed by phospholipase A1/A2: EGC80_00885.
* sn-Glycero-3-phosphocholine => sn-Glycerol 3-phosphate + Choline. sn-Glycero-3-phosphocholine + H2O <=> Choline + sn-Glycerol 3-phosphate (R01030, EC 3.1.4.46). Catalysed by glycerophosphoryl diester phosphodiesterase: EGC80_07340, EGC80_08235.
* sn-Glycerol 3-phosphate <=> Glycerone phosphate. sn-Glycerol 3-phosphate + NAD+ <=> Glycerone phosphate + NADH + H+ (R00842, EC 1.1.1.94). Catalysed by glycerol-3-phosphate dehydrogenase (NAD(P)+): EGC80_04680.
* 1-Acyl-sn-glycerol 3-phosphate => Phosphatidate. Phosphatidate + CoA <=> 1-Acyl-sn-glycerol 3-phosphate + Acyl-CoA (R02241, EC 2.3.1.51). Catalysed by 1-acyl-sn-glycerol-3-phosphate acyltransferase: EGC80_07565, EGC80_17625.
* sn-Glycerol 3-phosphate <=> Glycerone phosphate. sn-Glycerol 3-phosphate + NADP+ <=> Glycerone phosphate + NADPH + H+ (R00844, EC 1.1.1.94). Catalysed by glycerol-3-phosphate dehydrogenase (NAD(P)+): EGC80_04680.
* sn-Glycerol 3-phosphate => 1-Acyl-sn-glycerol 3-phosphate. sn-Glycerol 3-phosphate + Acyl-CoA <=> 1-Acyl-sn-glycerol 3-phosphate + CoA (R00851, EC 2.3.1.15). Catalysed by glycerol-3-phosphate O-acyltransferase: plsB (EGC80_03225).
* sn-Glycerol 3-phosphate => CDP-glycerol. CTP + sn-Glycerol 3-phosphate <=> Diphosphate + CDP-glycerol (R00856, EC 2.7.7.39). Catalysed by glycerol-3-phosphate cytidylyltransferase: EGC80_04340, EGC80_12900.
* sn-Glycerol 3-phosphate => 1-Acyl-sn-glycerol 3-phosphate. Acyl phosphate + sn-Glycerol 3-phosphate <=> 1-Acyl-sn-glycerol 3-phosphate + Orthophosphate (R12241, EC 2.3.1.275). Catalysed by acyl phosphate:glycerol-3-phosphate acyltransferase: plsY (EGC80_09985).
* Phosphatidylserine => 2-Acyl-sn-glycero-3-phosphoserine. Phosphatidylserine + H2O <=> 2-Acyl-sn-glycero-3-phosphoserine + Fatty acid (R04034, EC 3.1.1.32). Catalysed by phospholipase A1/A2: EGC80_00885.
* Ethanolamine <=> Acetaldehyde. Ethanolamine <=> Acetaldehyde + Ammonia (R00749, EC 4.3.1.7). Catalysed by ethanolamine ammonia-lyase large subunit: EGC80_15705; ethanolamine ammonia-lyase small subunit: eutC (EGC80_15700).
* Phosphatidylethanolamine => 1-Acyl-sn-glycero-3-phosphoethanolamine. Phosphatidylethanolamine + H2O <=> 1-Acyl-sn-glycero-3-phosphoethanolamine + Fatty acid (R02053, EC 3.1.1.4). Catalysed by phospholipase A1/A2: EGC80_00885.
* sn-Glycero-3-phosphoethanolamine => Ethanolamine + sn-Glycerol 3-phosphate. sn-Glycero-3-phosphoethanolamine + H2O <=> Ethanolamine + sn-Glycerol 3-phosphate (R01470, EC 3.1.4.46). Catalysed by glycerophosphoryl diester phosphodiesterase: EGC80_07340, EGC80_08235.
* Phosphatidylethanolamine => 2-Acyl-sn-glycero-3-phosphoethanolamine. Phosphatidylethanolamine + H2O <=> 2-Acyl-sn-glycero-3-phosphoethanolamine + Fatty acid (R02054, EC 3.1.1.32). Catalysed by phospholipase A1/A2: EGC80_00885.
* CDP-diacylglycerol => Phosphatidylglycerophosphate. CDP-diacylglycerol + sn-Glycerol 3-phosphate <=> CMP + Phosphatidylglycerophosphate (R01801, EC 2.7.8.5). Catalysed by CDP-diacylglycerol---glycerol-3-phosphate 3-phosphatidyltransferase: pgsA (EGC80_12670).
* Phosphatidylglycerol => Cardiolipin. 2 Phosphatidylglycerol <=> Cardiolipin + Glycerol (R07390, EC 2.7.8.-). Catalysed by cardiolipin synthase A/B: cls (EGC80_18635).

Other genes on the map
* EGC80_05155: alpha/beta fold hydrolase [K01048; EC 3.1.1.5]
* EGC80_21220: phosphatidylglycerophosphatase

Modules complete in this genome
* Phosphatidylethanolamine (PE) biosynthesis, PA => PS => PE (M00093)
